Organism: Arabidopsis thaliana
Source: MapMan bin assignment (PLAZA 5.0)

Genes assigned to this bin (1):
- GEX2 (gamete expressed 2)

MapMan bin: Cell cycle organisation > germline development > gamete fusion > gamete adhesion factor (GEX2)
Identifier: 13.7.2.3
Parent bin: Cell cycle organisation > germline development > gamete fusion
